L-serine biosynthesis in Gordonibacter urolithinfaciens

Class: Amino-acid biosynthesis. Proteins placed by automatic annotation (unreviewed entries).

Sub-pathway: L-serine from 3-phospho-D-glycerate
Step 1 of 3: phosphoglycerate dehydrogenase (EC 1.1.1.95); 2-oxoglutarate reductase (EC 1.1.1.399). Genes: GO738_12645 (A0A423UL40), GO738_12185 (A0A6N8IJP1)
  (2R)-3-phosphoglycerate + NAD(+) = 3-phosphooxypyruvate + NADH + H(+) [RHEA:12641]
  (R)-2-hydroxyglutarate + NAD(+) = 2-oxoglutarate + NADH + H(+) [RHEA:49612]
Step 2 of 3: phosphoserine transaminase (EC 2.6.1.52). Genes: serC (GO738_12145, A0A6N8IJK1)
  O-phospho-L-serine + 2-oxoglutarate = 3-phosphooxypyruvate + L-glutamate [RHEA:14329]
  4-(phosphooxy)-L-threonine + 2-oxoglutarate = (R)-3-hydroxy-2-oxo-4-phosphooxybutanoate + L-glutamate [RHEA:16573]
